MapMan bin: Nucleotide metabolism > purines > catabolism > ureidoglycine aminohydrolase
Species: Spirodela polyrhiza
Database: MapMan bin assignment (MapMan store resource 545)
Identifier: 6.1.5.9
Parent bin: Nucleotide metabolism > purines > catabolism

Genes assigned to this bin (1):
- spipo1g0112200
